Organism: Mus musculus (translated from human by orthology)

Regulation collected from pathway and interaction resources:
- Vdr (Vitamin D3 receptor) induces transcription of [this gene product] [ExTRI, GEREDB, KEGG; PMID 10417310, 11687634, 11913978, 12520535, 15866228]
- Cdx2 (Homeobox protein CDX-2) induces transcription of [this gene product] [ExTRI, NTNU.Curated; PMID 15217781, 8665895]
- Ar (Androgen receptor) regulates transcription of [this gene product] [HTRIdb; PMID 20610535]

Target: S100g
Identifier: P97816
Protein name: Protein S100-G